Organism: Vombatus ursinus. Proteins placed by automatic annotation (unreviewed entries).

Sub-pathway: FAD from FMN
Step 1 of 1: FAD synthase (EC 2.7.7.2). Genes: LOC114050165 (A0A4X2M622)
  FMN + ATP + H(+) = FAD + diphosphate [RHEA:17237]

Pathway: FAD biosynthesis (cofactor biosynthesis) in Vombatus ursinus.
